Organism: Marihabitans asiaticum. Proteins placed by automatic annotation (unreviewed entries).

Sub-pathway: L-cysteine from L-homocysteine and L-serine
Step 1 of 2: cystathionine beta-synthase (EC 4.2.1.22). Genes: FB557_1112 (A0A560WDR3)
  L-homocysteine + L-serine = L,L-cystathionine + H2O [RHEA:10112]

Pathway: L-cysteine biosynthesis (amino-acid biosynthesis) in Marihabitans asiaticum.
